RNA processing > pre-mRNA splicing > U2-type-intron-specific major spliceosome > U2 small nuclear ribonucleoprotein particle (snRNP) > splicing factor 3B complex > component SF3B2
Erigeron canadensis, MapMan bin assignment (PLAZA 5.0)

Identifier: 16.2.1.2.4.2
Parent bin: RNA processing > pre-mRNA splicing > U2-type-intron-specific major spliceosome > U2 small nuclear ribonucleoprotein particle (snRNP) > splicing factor 3B complex

Genes assigned to this bin (1):
- ECA248G2629
